Pathway: Mismatch repair - Cellulosilyticum lentocellum
KEGG pathway cle03430
Organism: Cellulosilyticum lentocellum (Prokaryotes > Bacteria > Clostridia > Cellulosilyticum)
The steps and any description are KEGG's general ones. This genome's genes are matched to them by orthology.
Class: Genetic Information Processing > Replication and repair

[Genes]
* Clole_2244: DNA mismatch repair protein MutS [K03555]
* Clole_0921: DNA mismatch repair protein MutS domain protein [K03555]
* Clole_1939: MutS2 protein [K07456]
* Clole_3903: DNA mismatch repair protein MutS domain protein [K07456]
* Clole_2243: DNA mismatch repair protein MutL [K03572]
* Clole_2987: UvrD/REP helicase [K03657; EC 5.6.2.4]
* Clole_2188: UvrD/REP helicase [K03657; EC 5.6.2.4]
* Clole_4201: ATP-dependent DNA helicase replicase [K03657; EC 5.6.2.4]
* Clole_0395: viral RNA helicase 1 [K03657; EC 5.6.2.4]
* Clole_3175: UvrD/REP helicase [K03657; EC 5.6.2.4]
* Clole_2257: DNA polymerase III, epsilon subunit [K03657; EC 5.6.2.4]
* Clole_0225: UvrD/REP helicase [K03657; EC 5.6.2.4]
* Clole_1745: exodeoxyribonuclease VII, large subunit [K03601; EC 3.1.11.6]
* Clole_1746: Exonuclease VII small subunit [K03602; EC 3.1.11.6]
* Clole_1346: single-stranded-DNA-specific exonuclease RecJ [K07462; EC 3.1.-.-]
* Clole_1072: single-strand binding protein [K03111]
* Clole_0945: single-strand binding protein [K03111]
* Clole_2631: single-strand binding protein/Primosomal replication protein n [K03111]
* Clole_2585: DNA polymerase III, alpha subunit [K02337; EC 2.7.7.7]
* Clole_2523: DNA polymerase III, alpha subunit [K03763; EC 2.7.7.7]
* Clole_0002: DNA polymerase III, beta subunit [K02338; EC 2.7.7.7]
* Clole_1030: DNA polymerase III, subunits gamma and tau [K02343; EC 2.7.7.7]
* Clole_2121: DNA polymerase III, delta subunit [K02340; EC 2.7.7.7]
* Clole_0013: DNA polymerase III, delta prime subunit [K02341; EC 2.7.7.7]
* Clole_0717: Exonuclease RNase T and DNA polymerase III [K02342; EC 2.7.7.7]
* Clole_1693: DNA polymerase III, epsilon subunit [K02342; EC 2.7.7.7]
* Clole_2985: DNA ligase, NAD-dependent [K01972; EC 6.5.1.2]
